MapMan bin: Chromatin organisation > post-translational histone modification > histone lysine methylation > class-III histone methyltransferase (Trithorax)
Species: Chlamydomonas reinhardtii
Database: MapMan bin assignment (PLAZA 5.0)
Identifier: 12.3.3.4
Parent bin: Chromatin organisation > post-translational histone modification > histone lysine methylation

Genes assigned to this bin (2):
- CHLRE_01g041100v5 (uncharacterized protein)
- CHLRE_17g742700v5 (uncharacterized protein)
